CTP biosynthesis via de novo pathway in Hymenobacter roseosalivarius DSM 11622

Class: Pyrimidine metabolism. Proteins placed by automatic annotation (unreviewed entries).

Sub-pathway: UDP from UMP (UMPK route)
Step 1 of 1: UMP kinase (EC 2.7.4.22). Genes: pyrH (SAMN00120144_2700, A0A1W1VTS7)
  UMP + ATP = UDP + ADP [RHEA:24400]

Sub-pathway: CTP from UDP
Step 2 of 2: CTP synthase (glutamine hydrolyzing) (EC 6.3.4.2). Genes: pyrG (SAMN00120144_1582, A0A1W1VWC1)
  UTP + L-glutamine + ATP + H2O = CTP + L-glutamate + ADP + phosphate + 2 H(+) [RHEA:26426]
  UTP + NH4(+) + ATP = CTP + ADP + phosphate + 2 H(+) [RHEA:16597]
  L-glutamine + H2O = L-glutamate + NH4(+) [RHEA:15889]
